S-adenosyl-L-methionine biosynthesis in Microvirga aerophila

Class: Amino-acid biosynthesis. Proteins placed by automatic annotation (unreviewed entries).

Sub-pathway: S-adenosyl-L-methionine from L-methionine
Step 1 of 1: methionine adenosyltransferase (EC 2.5.1.6). Genes: metK (MAE02_18060, A0A512BQ59)
  L-methionine + ATP + H2O = S-adenosyl-L-methionine + phosphate + diphosphate [RHEA:21080]
